# FoxO signaling pathway - Fopius arisanus
KEGG pathway fas04068
Organism: Fopius arisanus (Eukaryotes > Animals > Insects > Hymenoptera)
The steps and any description are KEGG's general ones. This genome's genes are matched to them by orthology.
Class: Environmental Information Processing > Signal transduction

The forkhead box O (FOXO) family of transcription factors regulates the expression of genes in cellular physiological events including apoptosis, cell-cycle control, glucose metabolism, oxidative stress resistance, and longevity. A central regulatory mechanism of FOXO proteins is phosphorylation by the serine-threonine kinase Akt/protein kinase B (Akt/PKB), downstream of phosphatidylinositol 3-kinase (PI3K), in response to insulin or several growth factors. Phosphorylation at three conserved residues results in the export of FOXO proteins from the nucleus to the cytoplasm, thereby decreasing expression of FOXO target genes. In contrast, the stress-activated c-Jun N-terminal kinase (JNK) and the energy sensing AMP-activated protein kinase (AMPK), upon oxidative and nutrient stress stimuli phosphorylate and activate FoxOs. Aside from PKB, JNK and AMPK, FOXOs are regulated by multiple players through several post-translational modifications, including phosphorylation, but also acetylation, methylation and ubiquitylation.

[Interactions and regulation (reference wiring, genes placed by orthology)]
babo activates Smox.
ADP activates Lkb1.
Lkb1 activates AMPKalpha/alc and foxo by phosphorylation.
AMPKalpha/alc activates foxo by phosphorylation.
AMP activates Lkb1.
Med activates Smox.
bsk activates foxo by phosphorylation.
nmo inhibits foxo by phosphorylation.
chico activates Pi3K92E/Pi3K21B.
Pi3K92E/Pi3K21B activates Phosphatidylinositol-3,4,5-trisphosphate.
Phosphatidylinositol-3,4,5-trisphosphate activates Pdk1.
Pdk1 activates IKKbeta and Akt by phosphorylation.
Akt activates IKKbeta by phosphorylation.
Akt inhibits foxo by phosphorylation.
IKKbeta inhibits foxo by phosphorylation.
IKKbeta inhibits Pten.
Pten inhibits Phosphatidylinositol-3,4,5-trisphosphate by dephosphorylation.
L-Glutamate activates 105263454 [GRM1].
105263454 [GRM1] binds homer/105271529 [HOMER].
homer/105271529 [HOMER] indirectly activates Pi3K92E/Pi3K21B.
105272190 [CSNK1E] activates foxo by phosphorylation.
105265276 [P38] activates foxo by phosphorylation.
105265923 [CDK2] inhibits foxo by phosphorylation.
Art1 activates foxo by methylation.
Usp7 inhibits foxo.
foxo induces expression of CycB/CycB3, CycD, CycG, 105267261 [CDKN1B], polo/SAK/105273614 [PLK2], Gadd45, BNIP3, Atg8a, Cat, Sod2, tefu, 105274059 [pckA] and 105269529 [FBXO25_32].
Egfr activates drk.
drk activates Sos.
Sos activates Ras85D.
Ras85D activates Raf.
Raf activates Dsor1 by phosphorylation.
Dsor1 activates rl by phosphorylation.
rl inhibits foxo by phosphorylation.

[Genes]
babo (105263910): TGF-beta receptor type-1 isoform X1 [K04674; EC 2.7.11.30]
Med (105262746): mothers against decapentaplegic homolog 4 isoform X1 [K04501]
Smox (105271091): mothers against decapentaplegic homolog 3 [K23605]
Lkb1 (105268685): serine/threonine-protein kinase STK11 [K07298; EC 2.7.11.1]
AMPKalpha (105269739): 5'-AMP-activated protein kinase catalytic subunit alpha-2 isoform X1 [K07198; EC 2.7.11.31]
alc (105269279): 5'-AMP-activated protein kinase subunit beta-1 [K07199]
nmo (105269067): serine/threonine-protein kinase NLK isoform X1 [K04468; EC 2.7.11.24]
Skp2 (105270970): S-phase kinase-associated protein 2 isoform X1 [K03875]
nej (105268531): CREB-binding protein isoform X1 [K04498; EC 2.3.1.48]
Sirt1 (105265765): NAD-dependent histone deacetylase Sir2 [K11411; EC 2.3.1.286]
Usp7 (105267593): ubiquitin carboxyl-terminal hydrolase 7 isoform X1 [K11838; EC 3.4.19.12]
bsk (105267383): stress-activated protein kinase JNK [K04440; EC 2.7.11.24]
105263394: bombyxin B-8-like isoform X1 [K05459]
105264874: LIRP-like isoform X1 [K04526]
chico (105265590): mucin-17 isoform X1 [K07187]
Pi3K92E (105267019): phosphatidylinositol 4,5-bisphosphate 3-kinase catalytic subunit delta isoform [K00922; EC 2.7.1.153]
Pi3K21B (105268850): uncharacterized protein LOC105268850 [K02649]
Pdk1 (105271096): 3-phosphoinositide-dependent protein kinase 1 isoform X1 [K06276; EC 2.7.11.1]
IKKbeta (105269079): inhibitor of nuclear factor kappa-B kinase subunit beta-like isoform X1 [K07209; EC 2.7.11.10]
Pten (105267389): phosphatidylinositol 3,4,5-trisphosphate 3-phosphatase and dual-specificity protein phosphatase PTEN isoform X1 [K01110; EC 3.1.3.16, 3.1.3.48, 3.1.3.67]
Akt (105265410): RAC serine/threonine-protein kinase [K04456; EC 2.7.11.1]
foxo (105269171): forkhead box protein O [K09408]
105263454: metabotropic glutamate receptor 1 isoform X1 [K04603]
homer (105269777): homer protein homolog 2 [K15010]
105271529: myosin-6-like [K15010]
105272190: casein kinase I homolog RAG8-like [K08960; EC 2.7.11.1]
Egfr (105263900): epidermal growth factor receptor isoform X1 [K04361; EC 2.7.10.1]
drk (105266232): protein enhancer of sevenless 2B [K04364]
Sos (105265797): protein son of sevenless [K03099]
Ras85D (105263797): ras-like protein 1 [K07827]
Raf (105267313): raf homolog serine/threonine-protein kinase phl [K04365; EC 2.7.11.1]
Dsor1 (105267793): dual specificity mitogen-activated protein kinase kinase dSOR1 isoform X1 [K04368; EC 2.7.12.2]
rl (105269939): mitogen-activated protein kinase 1 [K04371; EC 2.7.11.24]
105265276: mitogen-activated protein kinase 14B-like isoform X1 [K04441; EC 2.7.11.24]
105265923: cyclin-dependent kinase 2-like [K02206; EC 2.7.11.22]
Art1 (105268065): protein arginine N-methyltransferase 1 [K11434; EC 2.1.1.319]
105266647: fork head domain transcription factor slp1-like [K09385]
CycB (105263683): G2/mitotic-specific cyclin-B [K21770]
CycB3 (105264188): G2/mitotic-specific cyclin-B3 [K21771]
CycD (105263600): G1/S-specific cyclin-D2 [K10151]
CycG (105270342): cyclin-G1 [K10146]
105267261: uncharacterized protein LOC105267261 isoform X1 [K06624]
polo (105265449): serine/threonine-protein kinase polo [K06631; EC 2.7.11.21]
105273614: serine/threonine-protein kinase plk-1-like [K08861; EC 2.7.11.21]
SAK (105269809): serine/threonine-protein kinase PLK4 [K08863; EC 2.7.11.21]
Gadd45 (105267679): uncharacterized protein LOC105267679 isoform X1 [K04402]
BNIP3 (105263702): BCL2/adenovirus E1B 19 kDa protein-interacting protein 3 [K15464]
Atg8a (105272020): gamma-aminobutyric acid receptor-associated protein [K08341]
Cat (105267766): catalase [K03781; EC 1.11.1.6]
Sod2 (105265656): superoxide dismutase [Mn], mitochondrial [K04564; EC 1.15.1.1]
tefu (105270883): serine-protein kinase ATM [K04728; EC 2.7.11.1]
105274059: phosphoenolpyruvate carboxykinase [GTP]-like [K01596; EC 4.1.1.32]
105269529: F-box only protein 32 [K10305]
